Glycogen biosynthesis in Leptospira bandrabouensis

Class: Glycan biosynthesis. Proteins placed by automatic annotation (unreviewed entries).

Member: starch synthase (EC 2.4.1.21). Genes: glgA (EHR08_06620, A0A6H3P1I0)
  [(1->4)-alpha-D-glucosyl](n) + ADP-alpha-D-glucose = [(1->4)-alpha-D-glucosyl](n+1) + ADP + H(+) [RHEA:18189]
